Organism: Arabidopsis thaliana
Source: MapMan bin assignment (PLAZA 5.0)

Genes assigned to this bin (1):
- BCE2 (2-oxoacid dehydrogenases acyltransferase family protein)

MapMan bin: Amino acid metabolism > degradation > branched-chain amino acid > branched-chain alpha-keto acid dehydrogenase complex > lipoamide acyltransferase component E2
Identifier: 4.2.7.2.2
Parent bin: Amino acid metabolism > degradation > branched-chain amino acid > branched-chain alpha-keto acid dehydrogenase complex
